AGORA2 Citrobacter sp 30 2: CoA synthesis
Organism: Citrobacter sp 30 2
12 reactions and 10 genes.

1. 3-methyl-2-oxobutanoate hydroxymethyltransferase (MOHMT), EC 2.1.2.11
   3-methyl-2-oxobutanoate + H2O + 5,10-Methylenetetrahydrofolate => 2-Dehydropantoate + 5,6,7,8-Tetrahydrofolate  (cytosol)
   Genes: 469595.3.3451.peg

2. 2-dehydropantoate 2-reductase (DPR), EC 1.1.1.169
   2-Dehydropantoate + H+ + NADPH => NADP+ + (R)-Pantoate  (cytosol)
   Genes: 469595.3.1076.peg

3. pantothenate synthase (PANTS), EC 6.3.2.1
   beta-alanine + ATP + (R)-Pantoate => AMP + H+ + (R)-Pantothenate + Diphosphate  (cytosol)
   Genes: 469595.3.3450.peg

4. Pantothenate Kinase (PNTK), EC 2.7.1.33
   ATP + (R)-Pantothenate => D-4-Phosphopantothenate + ADP + H+  (cytosol)
   Genes: 469595.3.4709_7.peg

5. Phosphopantothenate-Cysteine Ligase (PPNCL3), EC 6.3.2.-, 6.3.2.5
   D-4-Phosphopantothenate + ATP + L-cysteine => N-((R)-4-Phosphopantothenoyl)-L-cysteine + AMP + H+ + Diphosphate  (cytosol)
   Genes: 469595.3.peg.3845

6. Phosphopantothenoylcysteine Decarboxylase (PPCDC), EC 4.1.1.36
   N-((R)-4-Phosphopantothenoyl)-L-cysteine + H+ => CO2 + Pantetheine 4-phosphate  (cytosol)
   Genes: 469595.3.3845.peg

7. Phosphopantetheine Adenylyltransferase (Ec 2.7.7.3) (PTPAT)
   ATP + H+ + Pantetheine 4-phosphate => Dephospho-CoA + Diphosphate  (cytosol)
   Genes: 469595.3.3840_15.peg

8. Dephospho Coenzyme A Kinase (DPCOAK), EC 2.7.1.24
   ATP + Dephospho-CoA => ADP + CoA + H+  (cytosol)
   Genes: 469595.3.3413_12.peg

9. ATP:Pantothenate 4-Phosphotransferase (r0578), EC 2.7.1.33
   ATP + pantetheine <=> ADP + H+ + Pantetheine 4-phosphate  (cytosol)
   Genes: 469595.3.4709_7.peg

10. (R)-4-Phosphopantothenate:L-Cysteine Ligase Ec:6.3.2.5 (r0671)
   D-4-Phosphopantothenate + CTP + L-cysteine => N-((R)-4-Phosphopantothenoyl)-L-cysteine + CMP + H+ + Diphosphate  (cytosol)
   Genes: 469595.3.3845.peg

11. acyl-carrier protein synthase (ACPS1), EC 2.7.8.7
   apoprotein + CoA => acyl carrier protein + H+ + adenosine 3,5-bismonophosphate(4-)  (cytosol)
   Genes: 469595.3.peg.943

12. [acyl-carrier-protein] phosphodiesterase (ACPpds), EC 3.1.4.14
   acyl carrier protein + H2O => apoprotein + H+ + Pantetheine 4-phosphate  (cytosol)
   Genes: 469595.3.peg.1053

Genes: 469595.3.peg.943, 469595.3.peg.1053, 469595.3.3413_12.peg, 469595.3.1076.peg, 469595.3.3451.peg, 469595.3.3450.peg, 469595.3.4709_7.peg, 469595.3.3845.peg, 469595.3.peg.3845, 469595.3.3840_15.peg